Pathway: Galactose metabolism - Megamonas hypermegale
KEGG pathway mhg00052
Organism: Megamonas hypermegale (Prokaryotes > Bacteria > other Bacillota > Megamonas)
Genes are placed on KEGG's reference pathway by orthology. The organism may not use every step.
Class: Metabolism > Carbohydrate metabolism

## Galactose degradation, Leloir pathway, galactose => alpha-D-glucose-1P (module M00632, complete in this genome)
1. D-Galactose <=> alpha-D-Galactose (R10619, EC 5.1.3.3). Catalysed by aldose 1-epimerase: MHY_28180.
2. alpha-D-Galactose => alpha-D-Galactose 1-phosphate. ATP + alpha-D-Galactose <=> ADP + alpha-D-Galactose 1-phosphate (R01092, EC 2.7.1.6). Catalysed by galactokinase: MHY_13770.
3. alpha-D-Galactose 1-phosphate + UDP-glucose <=> UDP-alpha-D-galactose + D-Glucose 1-phosphate. UDP-glucose + alpha-D-Galactose 1-phosphate <=> D-Glucose 1-phosphate + UDP-alpha-D-galactose (R00955, EC 2.7.7.12). Catalysed by UDPglucose--hexose-1-phosphate uridylyltransferase: MHY_28210.
4. UDP-alpha-D-galactose <=> UDP-glucose. UDP-glucose <=> UDP-alpha-D-galactose (R00291, EC 5.1.3.2). Catalysed by UDP-glucose 4-epimerase: MHY_28220.

## Further reactions
- D-Tagatose 6-phosphate <=> D-Tagatose 1,6-bisphosphate. D-Tagatose 6-phosphate + ATP <=> D-Tagatose 1,6-bisphosphate + ADP (R03236, EC 2.7.1.11). Catalysed by 6-phosphofructokinase 1: MHY_05730, MHY_19630; ATP-dependent phosphofructokinase / diphosphate-dependent phosphofructokinase: MHY_24560.
- D-Tagatose 1,6-bisphosphate <=> Glycerone phosphate + D-Glyceraldehyde 3-phosphate (R01069, EC 4.1.2.40). Catalysed by tagatose 1,6-diphosphate aldolase GatY/KbaY: MHY_19130.
- D-Tagatose 6-phosphate <=> D-Tagatose 1,6-bisphosphate. CTP + D-Tagatose 6-phosphate <=> CDP + D-Tagatose 1,6-bisphosphate (R03237, EC 2.7.1.11). Catalysed by 6-phosphofructokinase 1: MHY_05730, MHY_19630.
- D-Tagatose 6-phosphate <=> D-Tagatose 1,6-bisphosphate. UTP + D-Tagatose 6-phosphate <=> UDP + D-Tagatose 1,6-bisphosphate (R03238, EC 2.7.1.11). Catalysed by 6-phosphofructokinase 1: MHY_05730, MHY_19630.
- D-Tagatose 6-phosphate <=> D-Tagatose 1,6-bisphosphate. ITP + D-Tagatose 6-phosphate <=> IDP + D-Tagatose 1,6-bisphosphate (R03239, EC 2.7.1.11). Catalysed by 6-phosphofructokinase 1: MHY_05730, MHY_19630.
- Galactitol => Galactitol 1-phosphate. Galactitol + Protein N(pi)-phospho-L-histidine <=> Galactitol 1-phosphate + Protein histidine (R05570, EC 2.7.1.200). Catalysed by galactitol PTS system EIIA component: MHY_05650, MHY_15380; galactitol PTS system EIIB component: MHY_05660, MHY_15370; galactitol PTS system EIIC component: MHY_05670, MHY_05680, MHY_15360.
- D-Galactose <=> D-Tagatose (R13545, EC 5.3.1.4). Catalysed by L-arabinose isomerase: MHY_04340.
- Lactose => alpha-D-Glucose + D-Galactose. Lactose + H2O <=> alpha-D-Glucose + D-Galactose (R01678, EC 3.2.1.23). Catalysed by beta-galactosidase: MHY_01570; evolved beta-galactosidase subunit alpha: MHY_19880.
- alpha-D-Glucose <=> alpha-D-Glucose 6-phosphate. ATP + alpha-D-Glucose <=> ADP + alpha-D-Glucose 6-phosphate (R01786, EC 2.7.1.1). Catalysed by hexokinase: MHY_04720.
- Galactan => D-Galactose. Galactan + H2O <=> D-Galactose + Galactan (R01105, EC 3.2.1.23). Catalysed by beta-galactosidase: MHY_01570.
- alpha-D-Galactosyl-(1->3)-1D-myo-inositol <=> D-Galactose + myo-Inositol. alpha-D-Galactosyl-(1->3)-1D-myo-inositol + H2O <=> myo-Inositol + D-Galactose (R01194, EC 3.2.1.22). Catalysed by alpha-galactosidase: MHY_17160, MHY_27260, MHY_28160.
- Raffinose => Sucrose. Raffinose + H2O <=> D-Galactose + Sucrose (R01103, EC 3.2.1.22). Catalysed by alpha-galactosidase: MHY_17160, MHY_27260, MHY_28160.
- Sucrose => D-Glucose + D-Fructose. Sucrose + H2O <=> D-Fructose + D-Glucose (R00801, EC 3.2.1.20). Catalysed by alpha-glucosidase: MHY_03380.
- Melibiose => D-Galactose + D-Glucose. Melibiose + H2O <=> D-Galactose + D-Glucose (R01101, EC 3.2.1.22). Catalysed by alpha-galactosidase: MHY_17160, MHY_27260, MHY_28160.
- Stachyose => D-Galactose + Raffinose. Stachyose + H2O <=> Raffinose + D-Galactose (R03634, EC 3.2.1.22). Catalysed by alpha-galactosidase: MHY_17160, MHY_27260, MHY_28160.
- D-Gal alpha 1->6D-Gal alpha 1->6D-Glucose => Melibiose + D-Galactose. D-Gal alpha 1->6D-Gal alpha 1->6D-Glucose + H2O <=> D-Galactose + Melibiose (R05549, EC 3.2.1.22). Catalysed by alpha-galactosidase: MHY_17160, MHY_27260, MHY_28160.
- D-Glucose 1-phosphate <=> UDP-glucose. UTP + D-Glucose 1-phosphate <=> Diphosphate + UDP-glucose (R00289, EC 2.7.7.9). Catalysed by UTP--glucose-1-phosphate uridylyltransferase: MHY_02420.
- 3-beta-D-Galactosyl-sn-glycerol <=> Glycerol + D-Galactose. 3-beta-D-Galactosyl-sn-glycerol + H2O <=> D-Galactose + Glycerol (R01104, EC 3.2.1.22). Catalysed by alpha-galactosidase: MHY_17160, MHY_27260, MHY_28160.
- Epimelibiose <=> D-Mannose + D-Galactose. Epimelibiose + H2O <=> D-Mannose + D-Galactose (R01329, EC 3.2.1.22). Catalysed by alpha-galactosidase: MHY_17160, MHY_27260, MHY_28160.
- Melibiitol <=> D-Sorbitol + D-Galactose. Melibiitol + H2O <=> D-Sorbitol + D-Galactose (R02926, EC 3.2.1.22). Catalysed by alpha-galactosidase: MHY_17160, MHY_27260, MHY_28160.
- N-Acetyl-D-galactosamine => N-Acetyl-D-galactosamine 6-phosphate. N-Acetyl-D-galactosamine + Protein N(pi)-phospho-L-histidine <=> N-Acetyl-D-galactosamine 6-phosphate + Protein histidine (R08366, EC 2.7.1.-). Catalysed by N-acetylgalactosamine PTS system EIIA component: MHY_00250.
- D-Galactosamine => D-Galactosamine 6-phosphate. D-Galactosamine + Protein N(pi)-phospho-L-histidine <=> D-Galactosamine 6-phosphate + Protein histidine (R08367, EC 2.7.1.-). Catalysed by N-acetylgalactosamine PTS system EIIA component: MHY_00250.

## Modules complete in this genome
- Galactose degradation, Leloir pathway, galactose => alpha-D-glucose-1P (M00632)
- UDP-Gal biosynthesis, Gal => UDP-Gal (M00554)
